Arginine biosynthesis in Geobacillus kaustophilus HTA426

Genome GCF_000009785.1 (Bacilli); 11 of 12 orthologous groups present.

- ArgA, N-acetylglutamate synthase (COG1246; EC 2.3.1.1): GK_RS11825 (WP_011231775.1, 118 aa), GK_RS16795 (WP_011232754.1, 150 aa)
  L-glutamate + acetyl-CoA = N-acetyl-L-glutamate + CoA + H(+)
- ArgJ, Glutamate N-acetyltransferase (ornithine transacetylase) (COG1364; EC 2.3.1.1;EC 2.3.1.35): GK_RS04475 (WP_011230292.1, 410 aa)
  L-glutamate + acetyl-CoA = N-acetyl-L-glutamate + CoA + H(+); N(2)-acetyl-L-ornithine + L-glutamate = N-acetyl-L-glutamate + L-ornithine
- ArgB, N-acetylglutamate kinase (COG0548; EC 2.7.2.8): GK_RS04480 (WP_011230293.1, 258 aa)
  N-acetyl-L-glutamate + ATP = N-acetyl-L-glutamyl 5-phosphate + ADP
- ArgC, N-acetyl-gamma-glutamylphosphate reductase (COG0002; EC 1.2.1.38): GK_RS04470 (WP_011230291.1, 344 aa)
  N-acetyl-L-glutamate 5-semialdehyde + phosphate + NADP(+) = N-acetyl-L-glutamyl 5-phosphate + NADPH + H(+)
- ArgD, Acetylornithine aminotransferase (COG4992; EC 2.6.1.11;EC 2.6.1.17): GK_RS01345 (WP_011229698.1, 399 aa), GK_RS04485 (WP_011230294.1, 386 aa)
  N(2)-acetyl-L-ornithine + 2-oxoglutarate = N-acetyl-L-glutamate 5-semialdehyde + L-glutamate; N-succinyl-(2S,6S)-2,6-diaminopimelate + 2-oxoglutarate = (S)-2-succinylamino-6-oxoheptanedioate + L-glutamate
- ArgE, Acetylornithine deacetylase (COG0624; EC 3.5.1.16): GK_RS14480 (WP_081430708.1, 471 aa), GK_RS16640 (WP_011232722.1, 409 aa)
  N(2)-acetyl-L-ornithine + H2O = L-ornithine + acetate
- CarA, Carbamoylphosphate synthase small subunit (COG0505; EC 6.3.5.5): GK_RS04490 (WP_011230295.1, 354 aa), GK_RS06205 (WP_011230651.1, 364 aa)
  hydrogencarbonate + L-glutamine + 2 ATP + H2O = carbamoyl phosphate + L-glutamate + 2 ADP + phosphate + 2 H(+)
- CarB, Carbamoylphosphate synthase large subunit (COG0458; EC 6.3.5.5): GK_RS04495 (WP_011230296.1, 1042 aa), GK_RS06210 (WP_011230652.1, 1065 aa)
  hydrogencarbonate + L-glutamine + 2 ATP + H2O = carbamoyl phosphate + L-glutamate + 2 ADP + phosphate + 2 H(+)
- ArgF, Ornithine carbamoyltransferase (COG0078; EC 2.1.3.3): GK_RS04500 (WP_011230297.1, 312 aa)
  carbamoyl phosphate + L-ornithine = L-citrulline + phosphate + H(+)
- ArgG, Argininosuccinate synthase (COG0137; EC 6.3.4.5): GK_RS14125 (WP_011232231.1, 406 aa)
  L-citrulline + L-aspartate + ATP = 2-(N(omega)-L-arginino)succinate + AMP + diphosphate + H(+)
- ArgH, Argininosuccinate lyase (COG0165; EC 4.3.2.1): GK_RS14120 (WP_021322121.1, 459 aa)
  2-(N(omega)-L-arginino)succinate = fumarate + L-arginine
Not found in this genome: ArgD (COG0160)
